Organism: Brassica oleracea
Source: MapMan bin assignment (PLAZA 5.0)

Genes assigned to this bin (6):
BolC5t28939H, BolC6t37082H, BolC9t53139H, BolC3t16067H, BolC3t20904H, BolC8t52820H

MapMan bin: Protein homeostasis > ubiquitin-proteasome system > ubiquitin-fold protein conjugation > Cullin-based ubiquitylation complexes > SKP1-CUL1-FBX (SCF) E3 ubiquitin ligase complexes > scaffold component CUL1/CUL2
Identifier: 19.2.2.8.1.1
Parent bin: Protein homeostasis > ubiquitin-proteasome system > ubiquitin-fold protein conjugation > Cullin-based ubiquitylation complexes > SKP1-CUL1-FBX (SCF) E3 ubiquitin ligase complexes
